Pathway: Primary immunodeficiency - Symphalangus syndactylus (siamang)
KEGG pathway ssyn05340
Organism: Symphalangus syndactylus (siamang) (Eukaryotes > Animals > Mammals > Primates)
Projected from a reference pathway through KEGG orthologs, so not all of it need apply to this organism.
Class: Human Diseases > Immune disease

Genes
ADA (129474748): adenosine deaminase [K01488; EC 3.5.4.4]
CD40 (129474730): tumor necrosis factor receptor superfamily member 5 [K03160]
CD40LG (129476314): tumor necrosis factor ligand superfamily member 5 [K03161]
UNG (129459630): uracil-DNA glycosylase [K03648; EC 3.2.2.27]
IL2RG (129476031): interleukin 2 receptor gamma [K05070]
IL7R (129464523): interleukin 7 receptor [K05072]
TNFRSF13B (129461670): tumor necrosis factor receptor superfamily member 13B [K05150]
TNFRSF13C (129468058): tumor necrosis factor receptor superfamily member 13C [K05151]
TAP1 (129472995): ATP-binding cassette, subfamily B (MDR/TAP), member 2 [K05653; EC 7.4.2.14]
TAP2 (129473270): ATP-binding cassette, subfamily B (MDR/TAP), member 3 [K05654; EC 7.4.2.14]
LCK (129469198): lymphocyte cell-specific protein tyrosine kinase [K05856; EC 2.7.10.2]
CD3D (129479736): T-cell surface glycoprotein CD3 delta chain [K06450]
CD3E (129479735): T-cell surface glycoprotein CD3 epsilon chain [K06451]
CD4 (129481919): T-cell surface glycoprotein CD4 [K06454]
CD8A (129462660): T-cell surface glycoprotein CD8 alpha chain [K06458]
CD8B (129462599): T-cell surface glycoprotein CD8 beta chain [K06459]
CD19 (129492881): B-lymphocyte antigen CD19 [K06465]
PTPRC (129458927): receptor-type tyrosine-protein phosphatase C [K06478; EC 3.1.3.48]
CD79A (129466533): CD79A antigen [K06506]
ICOS (129487237): inducible T-cell co-stimulator [K06713]
IKBKG (129476172): inhibitor of nuclear factor kappa-B kinase subunit gamma [K07210]
ZAP70 (129462137): tyrosine-protein kinase ZAP-70 [K07360; EC 2.7.10.2]
BTK (129476405): Bruton agammaglobulinemia tyrosine kinase [K07370; EC 2.7.10.2]
BLNK (129468438): B-cell linker protein [K07371]
CIITA (129462519): MHC class II transactivator [K08060; EC 2.7.11.1]
RFX5 (134734297): regulatory factor X 5 [K08061]
RFXANK (129459975): regulatory factor X-associated ankyrin-containing protein [K08062]
RFXAP (129463821): regulatory factor X-associated protein [K08063]
AIRE (129483071): autoimmune regulator [K10603]
RAG1 (129484226): V(D)J recombination-activating protein 1 [K10628; EC 2.3.2.27]
DCLRE1C (129491881): DNA cross-link repair 1C protein [K10887; EC 3.1.-.-]
RAG2 (129484227): recombination-activating protein 2 [K10988]
AICDA (129483420): activation-induced cytidine deaminase [K10989; EC 3.5.4.38]
JAK3 (129460841): Janus kinase 3 [K11218; EC 2.7.10.2]
129459769: calcium release-activated calcium channel protein 1 [K16056]
